T cell receptor signaling pathway - Balaenoptera musculus (blue whale)
KEGG pathway bmus04660
Organism: Balaenoptera musculus (blue whale) (Eukaryotes > Animals > Mammals > Artiodactyla)
Derived from the reference map by orthology, which does not show that the pathway is active here.
Class: Organismal Systems > Immune system

[Interactions and regulation (reference wiring, genes placed by orthology)]
- PTPRC activates LCK and FYN by dephosphorylation.
- FYN activates LCK and 118906079 [ZAP70] by phosphorylation.
- LCK activates 118906079 [ZAP70] by phosphorylation.
- 118906079 [ZAP70] binds CD247 and DLG1.
- 118906079 [ZAP70] activates MAPK11 group (MAPK11, MAPK12, MAPK13, MAPK14), LAT and LCP2 by phosphorylation.
- CD247 binds FYN (phosphorylation).
- DLG1 binds MAPK11 group.
- MAPK11 group indirectly activates NFATC2/NFATC1/NFATC3.
- NFATC2/NFATC1/NFATC3 induces expression of IL2, IL4, IL5, IL10, IFNG, CSF2, TNF and CDK4.
- LAT binds GRAP2.
- GRAP2 binds LCP2.
- CD4/CD8A/CD8B binds LCK.
- CD3E binds FYN (phosphorylation).
- CBLB inhibits LCK and FYN by ubiquitination.
- CBLB inhibits 118906079 [ZAP70] by ubiquitination.
- NCK1 binds LCP2.
- NCK1 activates PAK2 group (PAK2, PAK3, PAK4, PAK5, PAK6, 118898862 [PAK1]) by phosphorylation.
- GRB2 binds LAT.
- GRB2 activates SOS2/SOS1.
- SOS2/SOS1 activates RASGRP1.
- RASGRP1 activates HRAS group (HRAS, KRAS, NRAS, 118892044 [HRAS]).
- HRAS group acts indirectly on FOS/JUN.
- HRAS group activates RAF1.
- RAF1 activates MAP2K1/MAP2K2 by phosphorylation.
- MAP2K1/MAP2K2 activates MAPK3/MAPK1 by phosphorylation.
- MAPK3/MAPK1 activates FOS/JUN by phosphorylation.
- FOS/JUN induces expression of IL2, IL4, IL5, IL10, IFNG, CSF2, TNF and CDK4.
- ITK/TEC binds LCP2.
- ITK/TEC activates VAV1/VAV2/VAV3 and PLCG1 by phosphorylation.
- VAV1/VAV2/VAV3 binds LCP2.
- VAV1/VAV2/VAV3 activates CDC42/RHOA/118884416 [CDC42].
- PLCG1 binds LCP2 and LAT.
- PLCG1 is linked to PRKCQ and RASGRP1 via Diacylglycerol.
- PLCG1 activates D-myo-Inositol 1,4,5-trisphosphate.
- PRKCQ activates MAP3K7.
- PRKCQ activates CARD11 by phosphorylation.
- MAP3K7 activates IKBKB by phosphorylation.
- IKBKB phosphorylates NFKBIB/NFKBIA/NFKBIE.
- NFKBIB/NFKBIA/NFKBIE dissociates from NFKB1/RELA.
- NFKB1/RELA induces expression of IL2, IL4, IL5, IL10, IFNG, CSF2, TNF and CDK4.
- Calcium cation activates PPP3CB group (PPP3CB, PPP3CA, PPP3CC, PPP3R2, PPP3R1).
- PPP3CB group activates NFATC2/NFATC1/NFATC3 by dephosphorylation.
- PTPN6/PTPN11/118894689 [PTPN11] binds PDCD1 and CTLA4.
- PTPN6/PTPN11/118894689 [PTPN11] inhibits 118906079 [ZAP70], CD247 and PIK3CD group (PIK3CD, PIK3CA, PIK3CB, PIK3R1, PIK3R2, 118901944 [PIK3R1_2_3]) by dephosphorylation.
- PDCD1 activates PPP2CB group (PPP2CB, PPP2CA, PPP2R1A, PPP2R1B, PPP2R2D, PPP2R2B, PPP2R2C, PPP2R2A, PPP2R3B, PPP2R3C, PPP2R3A, PPP2R5C, PPP2R5E, PPP2R5A, PPP2R5B, PPP2R5D, 118888619 [PPP2C], 118886659 [PPP2R2], 118906324 [PPP2R3], 118884194 [PPP2R5]).
- PPP2CB group inhibits AKT2/AKT1/AKT3 by dephosphorylation.
- AKT2/AKT1/AKT3 inhibits GSK3B by phosphorylation.
- AKT2/AKT1/AKT3 activates MAP3K8 by phosphorylation.
- MAP3K8 activates MAP3K14 by phosphorylation.
- MAP3K14 activates the complex of IKBKB + IKBKG + CHUK by phosphorylation.
- GSK3B inhibits NFATC2/NFATC1/NFATC3 by phosphorylation.
- PIK3CD group is linked to AKT2/AKT1/AKT3 via Phosphatidylinositol-3,4,5-trisphosphate.
- PIK3CD group is linked to PDPK1 (relation type not given).
- PDPK1 activates AKT2/AKT1/AKT3 by phosphorylation.
- BCL10/118882305 [BCL10] binds MAP3K7.
- The complex of MALT1 + BCL10/118882305 [BCL10] + CARD11 activates IKBKG by ubiquitination.
- MAP2K7 activates MAP3K7 and MAPK8/MAPK9/MAPK10 by phosphorylation.
- MAPK8/MAPK9/MAPK10 activates FOS/JUN by phosphorylation.
- ICOS activates CD40LG and PIK3CD group.
- CD28 activates GRB2 and PIK3CD group.

[Genes]
- PIK3CD (118892181): phosphatidylinositol 4,5-bisphosphate 3-kinase catalytic subunit delta isoform isoform X1 [K00922; EC 2.7.1.153]
- PIK3CA (118894592): LOW QUALITY PROTEIN: phosphatidylinositol 4,5-bisphosphate 3-kinase catalytic subunit alpha isoform [K00922; EC 2.7.1.153]
- PIK3CB (118894671): phosphatidylinositol 4,5-bisphosphate 3-kinase catalytic subunit beta isoform isoform X1 [K00922; EC 2.7.1.153]
- PLCG1 (118881019): 1-phosphatidylinositol 4,5-bisphosphate phosphodiesterase gamma-1 isoform X1 [K01116; EC 3.1.4.11]
- CDK4 (118902505): cyclin-dependent kinase 4 [K02089; EC 2.7.11.22]
- NFKB1 (118895446): LOW QUALITY PROTEIN: nuclear factor NF-kappa-B p105 subunit [K02580]
- NFKBIB (118884721): NF-kappa-B inhibitor beta [K02581]
- PIK3R1 (118891709): phosphatidylinositol 3-kinase regulatory subunit alpha isoform X1 [K02649]
- PIK3R2 (118892996): phosphatidylinositol 3-kinase regulatory subunit beta isoform X1 [K02649]
- 118901944: phosphatidylinositol 3-kinase regulatory subunit gamma [K02649]
- 118892044: GTPase HRas-like [K02833]
- HRAS (118899209): GTPase HRas isoform X1 [K02833]
- GSK3B (118894954): glycogen synthase kinase-3 beta isoform X1 [K03083; EC 2.7.11.26]
- SOS2 (118889611): son of sevenless homolog 2 isoform X1 [K03099]
- SOS1 (118906231): son of sevenless homolog 1 isoform X1 [K03099]
- TNF (118903810): tumor necrosis factor [K03156]
- CD40LG (118888781): tumor necrosis factor ligand superfamily member 5 [K03161]
- PPP2R1A (118885093): serine/threonine-protein phosphatase 2A 65 kDa regulatory subunit A alpha isoform [K03456]
- PPP2R1B (118899952): serine/threonine-protein phosphatase 2A 65 kDa regulatory subunit A beta isoform isoform X1 [K03456]
- PPP3CB (118882783): LOW QUALITY PROTEIN: serine/threonine-protein phosphatase 2B catalytic subunit beta isoform [K04348; EC 3.1.3.16]
- PPP3CA (118895249): serine/threonine-protein phosphatase 2B catalytic subunit alpha isoform isoform X1 [K04348; EC 3.1.3.16]
- PPP3CC (118897105): serine/threonine-protein phosphatase 2B catalytic subunit gamma isoform isoform X1 [K04348; EC 3.1.3.16]
- RASGRP1 (118891032): RAS guanyl-releasing protein 1 isoform X1 [K04350]
- PPP2R2D (118883039): serine/threonine-protein phosphatase 2A 55 kDa regulatory subunit B delta isoform isoform X1 [K04354]
- 118886659: LOW QUALITY PROTEIN: serine/threonine-protein phosphatase 2A 55 kDa regulatory subunit B beta isoform-like [K04354]
- PPP2R2B (118893486): serine/threonine-protein phosphatase 2A 55 kDa regulatory subunit B beta isoform isoform X1 [K04354]
- PPP2R2C (118895412): protein phosphatase 2, regulatory subunit B, gamma isoform X1 [K04354]
- PPP2R2A (118896575): serine/threonine-protein phosphatase 2A 55 kDa regulatory subunit B alpha isoform isoform X1 [K04354]
- GRB2 (118886410): growth factor receptor-bound protein 2 [K04364]
- RAF1 (118904127): RAF proto-oncogene serine/threonine-protein kinase isoform X1 [K04366; EC 2.7.11.1]
- MAP2K1 (118891063): dual specificity mitogen-activated protein kinase kinase 1 [K04368; EC 2.7.12.2]
- MAP2K2 (118892655): dual specificity mitogen-activated protein kinase kinase 2 isoform X1 [K04369; EC 2.7.12.2]
- MAPK3 (118880663): mitogen-activated protein kinase 3 isoform X1 [K04371; EC 2.7.11.24]
- MAPK1 (118906690): mitogen-activated protein kinase 1 [K04371; EC 2.7.11.24]
- FOS (118890999): proto-oncogene protein c-fos [K04379]
- PPP2CB (118887909): serine/threonine-protein phosphatase 2A catalytic subunit beta isoform [K04382; EC 3.1.3.16]
- 118888619: serine/threonine-protein phosphatase 2A catalytic subunit beta isoform-like [K04382; EC 3.1.3.16]
- PPP2CA (118892240): serine/threonine-protein phosphatase 2A catalytic subunit alpha isoform [K04382; EC 3.1.3.16]
- 118884416: LOW QUALITY PROTEIN: cell division control protein 42 homolog [K04393]
- CDC42 (118895264): cell division control protein 42 homolog isoform X1 [K04393]
- 118898862: serine/threonine-protein kinase PAK 1 isoform X1 [K04409; EC 2.7.11.1]
- PAK2 (118894228): serine/threonine-protein kinase PAK 2 [K04410; EC 2.7.11.1]
- MAP3K8 (118890000): mitogen-activated protein kinase kinase kinase 8 isoform X1 [K04415; EC 2.7.11.25]
- MAP3K7 (118905068): mitogen-activated protein kinase kinase kinase 7 isoform X1 [K04427; EC 2.7.11.25]
- MAP2K7 (118892192): dual specificity mitogen-activated protein kinase kinase 7 isoform X1 [K04431; EC 2.7.12.2]
- MAPK8 (118883114): mitogen-activated protein kinase 8 isoform X1 [K04440; EC 2.7.11.24]
- MAPK9 (118893249): LOW QUALITY PROTEIN: mitogen-activated protein kinase 9 [K04440; EC 2.7.11.24]
- MAPK10 (118896118): mitogen-activated protein kinase 10 isoform X1 [K04440; EC 2.7.11.24]
- MAPK11 (118901762): mitogen-activated protein kinase 11 isoform X1 [K04441; EC 2.7.11.24]
- MAPK12 (118901763): mitogen-activated protein kinase 12 isoform X1 [K04441; EC 2.7.11.24]
- MAPK13 (118904356): mitogen-activated protein kinase 13 isoform X1 [K04441; EC 2.7.11.24]
- MAPK14 (118904357): mitogen-activated protein kinase 14 isoform X1 [K04441; EC 2.7.11.24]
- NFATC1 (118879837): nuclear factor of activated T-cells, cytoplasmic 1 [K04446]
- JUN (118901549): transcription factor AP-1 [K04448]
- AKT2 (118884787): RAC-beta serine/threonine-protein kinase isoform X1 [K04456; EC 2.7.11.1]
- AKT1 (118890216): RAC-alpha serine/threonine-protein kinase isoform X1 [K04456; EC 2.7.11.1]
- AKT3 (118900614): RAC-gamma serine/threonine-protein kinase isoform X1 [K04456; EC 2.7.11.1]
- MAP3K14 (118887081): mitogen-activated protein kinase kinase kinase 14 isoform X1 [K04466; EC 2.7.11.25]
- CHUK (118883002): inhibitor of nuclear factor kappa-B kinase subunit alpha isoform X1 [K04467; EC 2.7.11.10]
- RHOA (118903118): transforming protein RhoA [K04513]
- IFNG (118902104): interferon gamma [K04687]
- NFKBIA (118891010): NF-kappa-B inhibitor alpha [K04734]
- RELA (118899660): transcription factor p65 isoform X1 [K04735]
- CSF2 (118892884): granulocyte-macrophage colony-stimulating factor [K05427]
- IL5 (118892119): interleukin 5 [K05428]
- IL2 (118895628): interleukin 2 [K05429]
- IL4 (118892463): interleukin 4 [K05430]
- IL10 (118900644): interleukin 10 [K05443]
- PTPN6 (118901760): tyrosine-protein phosphatase non-receptor type 6 isoform X1 [K05697; EC 3.1.3.48]
- FYN (118905159): tyrosine-protein kinase Fyn isoform X1 [K05703; EC 2.7.10.2]
- VAV1 (118892665): guanine nucleotide exchange factor VAV [K05730]
- VAV2 (118896711): guanine nucleotide exchange factor VAV [K05730]
- VAV3 (118900794): guanine nucleotide exchange factor VAV [K05730]
- PAK3 (118888461): serine/threonine-protein kinase PAK 3 [K05733; EC 2.7.11.1]
- PAK4 (118885734): LOW QUALITY PROTEIN: serine/threonine-protein kinase PAK 4 [K05734; EC 2.7.11.1]
- PAK6 (118891000): LOW QUALITY PROTEIN: serine/threonine-protein kinase PAK 6 [K05735; EC 2.7.11.1]
- PAK5 (118880538): serine/threonine-protein kinase PAK 5 [K05736; EC 2.7.11.1]
- LCK (118899108): tyrosine-protein kinase Lck [K05856; EC 2.7.10.2]
- NFKBIE (118904489): NF-kappa-B inhibitor epsilon isoform X1 [K05872]
- PPP3R2 (118897503): serine/threonine-protein phosphatase 2B regulatory subunit [K06268]
- PPP3R1 (118906451): serine/threonine-protein phosphatase 2B regulatory subunit [K06268]
- PDPK1 (118880851): LOW QUALITY PROTEIN: 3-phosphoinositide-dependent protein kinase 1 [K06276; EC 2.7.11.1]
- CD3D (118899710): T-cell surface glycoprotein CD3 delta chain [K06450]
- CD3E (118899674): T-cell surface glycoprotein CD3 epsilon chain [K06451]
- CD3G (118899779): T-cell surface glycoprotein CD3 gamma chain [K06452]
- CD247 (118900086): T-cell surface glycoprotein CD3 zeta chain [K06453]
- CD4 (118901712): T-cell surface glycoprotein CD4 [K06454]
- CD8A (118906121): T-cell surface glycoprotein CD8 alpha chain [K06458]
- CD8B (118906189): T-cell surface glycoprotein CD8 beta chain [K06459]
- CD28 (118898231): CD28 antigen [K06470]
- PTPRC (118881224): receptor-type tyrosine-protein phosphatase C isoform X1 [K06478; EC 3.1.3.48]
- CTLA4 (118898405): cytotoxic T-lymphocyte-associated protein 4 [K06538]
- ICOS (118898553): inducible T-cell co-stimulator [K06713]
- PDCD1 (118898206): programmed cell death protein 1 [K06744]
- IKBKB (118887797): inhibitor of nuclear factor kappa-B kinase subunit beta isoform X1 [K07209; EC 2.7.11.10]
- IKBKG (118889045): NF-kappa-B essential modulator isoform X1 [K07210]
- 118894689: tyrosine-protein phosphatase non-receptor type 11-like [K07293; EC 3.1.3.48]
- PTPN11 (118906777): tyrosine-protein phosphatase non-receptor type 11 isoform X1 [K07293; EC 3.1.3.48]
- 118906079: tyrosine-protein kinase ZAP-70 [K07360; EC 2.7.10.2]
- LCP2 (118892550): lymphocyte cytosolic protein 2 [K07361]
- LAT (118881389): linker for activation of T cells family member 1 [K07362]
- ITK (118892733): tyrosine-protein kinase ITK/TSK [K07363; EC 2.7.10.2]
- TEC (118895429): LOW QUALITY PROTEIN: tyrosine-protein kinase Tec [K07364; EC 2.7.10.2]
- NCK1 (118894205): NCK adaptor protein 1 [K07365]
- GRAP2 (118902251): LOW QUALITY PROTEIN: GRB2-related adapter protein 2 [K07366]
- CARD11 (118882000): caspase recruitment domain-containing protein 11 [K07367]
- 118882305: B-cell CLL/lymphoma 10 [K07368]
- BCL10 (118884998): B-cell CLL/lymphoma 10 [K07368]
- MALT1 (118906952): mucosa-associated lymphoid tissue lymphoma translocation protein 1 [K07369; EC 3.4.22.-]
- KRAS (118901791): GTPase KRas isoform X1 [K07827]
- NRAS (118893681): GTPase NRas [K07828]
- PPP2R3B (118888640): serine/threonine-protein phosphatase 2A regulatory subunit B'' subunit beta isoform X1 [K11583]
- PPP2R3C (118890272): serine/threonine-protein phosphatase 2A regulatory subunit B'' subunit gamma isoform X1 [K11583]
- PPP2R3A (118894234): serine/threonine-protein phosphatase 2A regulatory subunit B'' subunit alpha isoform X1 [K11583]
- 118906324: LOW QUALITY PROTEIN: serine/threonine-protein phosphatase 2A regulatory subunit B'' subunit gamma-like [K11583]
- 118884194: LOW QUALITY PROTEIN: serine/threonine-protein phosphatase 2A 56 kDa regulatory subunit epsilon isoform-like [K11584]
- PPP2R5C (118888336): serine/threonine-protein phosphatase 2A 56 kDa regulatory subunit gamma isoform isoform X1 [K11584]
- PPP2R5E (118890079): serine/threonine-protein phosphatase 2A 56 kDa regulatory subunit epsilon isoform isoform X1 [K11584]
- PPP2R5A (118890818): serine/threonine-protein phosphatase 2A 56 kDa regulatory subunit alpha isoform [K11584]
- PPP2R5B (118899903): serine/threonine-protein phosphatase 2A 56 kDa regulatory subunit beta isoform isoform X1 [K11584]
- PPP2R5D (118904165): serine/threonine-protein phosphatase 2A 56 kDa regulatory subunit delta isoform [K11584]
- DLG1 (118894116): disks large protein 1 [K12076]
- NFATC2 (118881826): nuclear factor of activated T-cells, cytoplasmic 2 [K17332]
- NFATC3 (118885672): nuclear factor of activated T-cells, cytoplasmic 3 [K17333]
- PRKCQ (118890782): protein kinase C theta type isoform X1 [K18052; EC 2.7.11.13]
- CBLB (118894212): E3 ubiquitin-protein ligase CBL-B isoform X1 [K22517; EC 2.3.2.27]
